Phosphotransferase system (PTS) - Janibacter terrae
KEGG pathway jtr02060
Organism: Janibacter terrae (Prokaryotes > Bacteria > Actinomycetota > Janibacter)
Derived from the reference map by orthology, which does not show that the pathway is active here.
Only part of this genome's gene assignments is listed here.
Class: Environmental Information Processing > Membrane transport

[Interactions and regulation (reference wiring, genes placed by orthology)]
- pfkB is linked to beta-D-Fructose 1,6-bisphosphate (relation type not given).

[Genes]
- pfkB (V3C34_15975): 1-phosphofructokinase [K00882; EC 2.7.1.56]
- ptsP (V3C34_15960): phosphoenolpyruvate-protein phosphotransferase (PTS system enzyme I) [K08483; EC 2.7.3.9]
